IMP biosynthesis via salvage pathway in Rhodoblastus sphagnicola

Class: Purine metabolism. Proteins placed by automatic annotation (unreviewed entries).

Sub-pathway: IMP from hypoxanthine
Step 1 of 1: hypoxanthine phosphoribosyltransferase (EC 2.4.2.8). Genes: CCR94_09085 (A0A2S6NA00)
  GMP + diphosphate = guanine + 5-phospho-alpha-D-ribose 1-diphosphate [RHEA:25424]
  IMP + diphosphate = hypoxanthine + 5-phospho-alpha-D-ribose 1-diphosphate [RHEA:17973]
